Ergosterol biosynthesis in Fusarium heterosporum

Class: Steroid metabolism. Proteins placed by automatic annotation (unreviewed entries).

Other members. Genes: FHETE_4806 (A0A8H5TGY3)
